2-deoxy-D-ribose 1-phosphate degradation in Kocuria marina subsp. indica

Class: Carbohydrate degradation. Proteins placed by automatic annotation (unreviewed entries).

Sub-pathway: D-glyceraldehyde 3-phosphate and acetaldehyde from 2-deoxy-alpha-D-ribose 1-phosphate
Step 2 of 2: deoxyribose-phosphate aldolase (EC 4.1.2.4). Genes: deoC (SAMN06296028_1197, A0A1X7E1W0)
  2-deoxy-D-ribose 5-phosphate = D-glyceraldehyde 3-phosphate + acetaldehyde [RHEA:12821]
